Alternate Carbon Metabolism in Calditerricola satsumensis JCM 14719
Subsystem of EMBL GEMs Calditerricola satsumensis JCM 14719, a genome-scale metabolic model of Calditerricola satsumensis JCM 14719. It holds 32 reactions and 29 genes.
The model file names no subsystems; reactions are grouped by the subsystem or pathway that their identifiers have in BiGG, VMH, KEGG or MetaCyc, so a group may be only a fragment of its pathway.

reaction | equation | compartment | EC | gene rule | PMID
5-dehydro-D-gluconate reductase | 5-Dehydro-D-gluconate + H+ + NADPH <-> D-Gluconate + NADP+ | cytosol | 1.1.1.69 | WP_054672900.1 | -
Alcohol dehydrogenase (methanol) | Methanol + NAD+ <-> Formaldehyde + H+ + NADH | cytosol | 1.1.1.244 | - | -
Allantoate amidohydrolase | Allantoate + 2 H+ + 2 H2O -> CO2 + 2 Ammonium + (-)-Ureidoglycolate | cytosol | 3.5.3.9 | - | -
N-acetyl-D-mannosamine kinase | N-Acetyl-D-mannosamine + ATP -> N-Acetyl-D-mannosamine 6-phosphate + ADP + H+ | cytosol | 2.7.1.60 | WP_054670739.1 | -
N-acetylmannosamine 6-phosphate epimerase | N-Acetyl-D-mannosamine 6-phosphate <-> N-Acetyl-D-glucosamine 6-phosphate | cytosol | 5.1.3.9 | - | -
N-acetylglucosamine-6-phosphate deacetylase | N-Acetyl-D-glucosamine 6-phosphate + H2O -> Acetate + D-Glucosamine 6-phosphate | cytosol | 3.5.1.25 | WP_083462895.1 | -
3,5-cyclic-nucleotide phosphodiesterase | H2O + Cyclic diguanosine monophosphate -> H+ + 5-Phosphoguanylyl(3->5)guanosine | cytosol | - | WP_054670091.1 or WP_054672413.1 or WP_054672519.1 or WP_083462835.1 or WP_083462836.1 or WP_083462869.1 or WP_083462904.1 or WP_083463004.1 | -
Beta-fructofuranosidase | H2O + Sucrose 6-phosphate -> D-Fructose + D-Glucose 6-phosphate | cytosol | 3.2.1.26 | - | -
Hexokinase (D-fructose:ATP) | ATP + D-Fructose -> ADP + D-Fructose 6-phosphate + H+ | cytosol | 2.7.1.4 | - | -
Mannose-6-phosphate isomerase | D-Mannose 6-phosphate <-> D-Fructose 6-phosphate | cytosol | 5.3.1.8 | WP_054668844.1 or WP_054672397.1 or WP_054673103.1 or WP_083463140.1 | -
Phosphoglucomutase | D-Glucose 1-phosphate <-> D-Glucose 6-phosphate | cytosol | 5.4.2.5 | WP_083463149.1 | -
Glycerol-3-phosphatase | Glycerol 3-phosphate + H2O -> Glycerol + Phosphate | cytosol | 3.1.3.21 | WP_083463077.1 | -
Galactitol-1-phosphate dehydrogenase | Galactitol 1-phosphate + NAD+ <-> H+ + NADH + D-Tagatose 6-phosphate | cytosol | 1.1.1.251, 1.1.1. | - | -
Phosphofructokinase | ATP + D-Tagatose 6-phosphate -> ADP + H+ + D-Tagatose 1,6-biphosphate | cytosol | 2.7.1.56 | WP_054669127.1 | -
Tagatose-bisphosphate aldolase | D-Tagatose 1,6-biphosphate <-> Dihydroxyacetone phosphate + Glyceraldehyde 3-phosphate | cytosol | 4.1.2.40 | - | -
3-hydroxyadipyl-CoA dehydrogenase (NAD+) | (3S)-3-Hydroxyadipyl-CoA + NAD+ <-> H+ + NADH + 3-Oxoadipyl-CoA | cytosol | 1.1.1.35 | WP_083463205.1 | -
Ketoinositol reductase | Myo-Inositol + NADP+ <-> H+ + NADPH + 2-Inosose | cytosol | - | WP_054670966.1 | -
Methylmalonyl-CoA mutase | Succinyl-CoA -> (R)-Methylmalonyl-CoA | cytosol | 5.4.99.2 | WP_054670508.1 and WP_054670511.1 | -
Methylmalonyl-CoA epimerase | (R)-Methylmalonyl-CoA <-> (S)-Methylmalonyl-CoA | cytosol | 5.1.99.1 | - | -
Phosphomannomutase | D-Mannose 1-phosphate <-> D-Mannose 6-phosphate | cytosol | 5.4.2.8 | WP_054673052.1 or WP_083463149.1 | -
Pyruvate synthase | 2-Oxobutanoate + CoA + Ferredoxin (oxidized form 4:2) <-> CO2 + H+ + Propanoyl-CoA + Ferredoxin (reduced form 4:2) | cytosol | - | - | -
3-methyl-2-oxobutanoate dehydrogenase (ferredoxin) | 3-Methyl-2-oxobutanoate + CoA + Ferredoxin (oxidized form 4:2) <-> CO2 + H+ + Isobutyryl-CoA + Ferredoxin (reduced form 4:2) | cytosol | - | - | -
3-methyl-2-oxopentanoate dehydrogenase (ferredoxin) | (S)-3-Methyl-2-oxopentanoate + CoA + Ferredoxin (oxidized form 4:2) <-> CO2 + H+ + 2-Methylbutanoyl-CoA + Ferredoxin (reduced form 4:2) | cytosol | - | - | -
Propanal:ferredoxin oxidoreductase | H2O + Propanal + Ferredoxin (oxidized form 4:2) -> 3 H+ + Propionate (n-C3:0) + Ferredoxin (reduced form 4:2) | cytosol | - | - | -
Acetate-CoA ligase (ADP-forming) | ATP + CoA + Propionate (n-C3:0) -> ADP + Phosphate + Propanoyl-CoA | cytosol | 6.2.1.13 | WP_083463142.1 | -
Phosphopentomutase | Alpha-D-Ribose 1-phosphate <-> Alpha-D-Ribose 5-phosphate | cytosol | 5.4.2, 5.4.2.2, 5.4.2.7 | WP_054671370.1 or WP_083463149.1 | -
Phosphopentomutase 2 (deoxyribose) | 2-Deoxy-D-ribose 1-phosphate <-> 2-Deoxy-D-ribose 5-phosphate | cytosol | 5.4.2.7 | WP_054671370.1 | -
Deoxyribose-phosphate aldolase | 2-Deoxy-D-ribose 5-phosphate -> Acetaldehyde + Glyceraldehyde 3-phosphate | cytosol | 4.1.2.4 | WP_054673063.1 | -
Aldehyde dehydrogenase (acetaldehyde, NAD) | Acetaldehyde + H2O + NAD+ -> Acetate + 2 H+ + NADH | cytosol | 1.2.1.5 | WP_083463108.1 | -
Ribokinase | ATP + D-Ribose -> ADP + H+ + Alpha-D-Ribose 5-phosphate | cytosol | 2.7.1.15 | - | -
Tartronate semialdehyde reductase | 2-Hydroxy-3-oxopropanoate + H+ + NADH <-> (R)-Glycerate + NAD+ | cytosol | 1.1.1.60 | WP_054670708.1 | -
UDPglucose 4-epimerase | UDPglucose <-> UDPgalactose | cytosol | 5.1.3.2 | WP_054668861.1 | -